Organism: Canis lupus familiaris
Source: Rat Genome Database Pathway Ontology annotations
Evidence codes: ISO sequence orthology

Genes annotated directly (2):
- PIK3CA (phosphatidylinositol-4,5-bisphosphate 3-kinase catalytic subunit alpha): ISO PMID:23759327
- PTEN (phosphatase and tensin homolog): ISO PMID:23759327

Further genes annotated to more specific terms (3):
AKT1, AKT2, AKT3

Pathway: altered phosphatidylinositol 3-kinase signaling pathway
Identifier: PW:0000621
Parent terms: is a phosphatidylinositol 3-kinase signaling pathway; is a altered signaling pathway involving second messengers
Child terms with annotated genes: altered phosphatidylinositol 3-kinase class I signaling pathway (5)
